Organism: Anthoceros agrestis
Source: MapMan bin assignment (PLAZA 5.0)

E2 conjugating enzyme variant component (1):
AagrBONN_evm.TU.Sc2ySwM_362.2013

Regulator component (1):
AagrBONN_evm.TU.Sc2ySwM_228.1213

MapMan bin: Protein homeostasis > ubiquitin-proteasome system > ubiquitin-fold protein conjugation > Cullin-based ubiquitylation complexes > CUL4-DDB1 E3 ubiquitin ligase complexes > COP10-DET1 module
Identifier: 19.2.2.8.3.3
Parent bin: Protein homeostasis > ubiquitin-proteasome system > ubiquitin-fold protein conjugation > Cullin-based ubiquitylation complexes > CUL4-DDB1 E3 ubiquitin ligase complexes
Child terms with annotated genes: Protein homeostasis > ubiquitin-proteasome system > ubiquitin-fold protein conjugation > Cullin-based ubiquitylation complexes > CUL4-DDB1 E3 ubiquitin ligase complexes > COP10-DET1 module > E2 conjugating enzyme variant component COP10 (1); Protein homeostasis > ubiquitin-proteasome system > ubiquitin-fold protein conjugation > Cullin-based ubiquitylation complexes > CUL4-DDB1 E3 ubiquitin ligase complexes > COP10-DET1 module > regulator component DET1 (1)
